One subsystem of EMBL GEMs Algoriphagus zhangzhouensis DSM 25035, a genome-scale metabolic model of Algoriphagus zhangzhouensis DSM 25035: 5 reactions and 4 genes.
The model file names no subsystems; reactions are grouped by the subsystem or pathway that their identifiers have in BiGG, VMH, KEGG or MetaCyc, so a group may be only a fragment of its pathway.

1. 4 Hydroxyphenylpyruvateoxygen oxidoreductase, EC 1.13.11.27
   3-(4-Hydroxyphenyl)pyruvate + O2 -> CO2 + Homogentisate  (cytosol)
   Genes: WP_073570328.1

2. Homogentisateoxygen 1 2 oxidoreductase  decyclizing, EC 1.13.11.5
   O2 + Homogentisate -> H+ + 4 Maleylacetoacetate  (cytosol)
   Genes: WP_073570900.1

3. Maleylacetoacetate isomerase, EC 5.2.1.2
   4 Maleylacetoacetate -> 4 Fumarylacetoacetate  (cytosol)

4. Fumarylacetoacetase, EC 3.7.1.2
   H2O + 4 Fumarylacetoacetate -> Acetoacetate + Fumarate + H+  (cytosol)
   Genes: WP_073573155.1

5. 2-hydroxyhepta-2,4-diene-1,7-dioate isomerase
   2-Hydroxyhepta-2-4-dienedioate <-> 2-Oxohept-3-ene-1,7-dioate  (cytosol)
   Genes: WP_073571927.1

Subsystem: Tyrosine metabolism